Organism: Desulfofustis limnaeus PPLL, genome GCF_023169885.1 (Thermodesulfobacteriota); 6 of 13 orthologous groups of one pathway present.

- PanB, Ketopantoate hydroxymethyltransferase (COG0413; EC 2.1.2.11): DPPLL_RS02070 (WP_284153157.1, 283 aa)
- PanE, Ketopantoate reductase (COG1893; EC 1.1.1.169): DPPLL_RS00275 (WP_284152831.1, 307 aa)
- PanC, Pantothenate synthetase (pantoate--beta-alanine ligase, AMP-forming) (COG0414; EC 6.3.2.1): DPPLL_RS07615 (WP_284154202.1, 289 aa)
- CoaBC, Phosphopantothenoylcysteine synthetase (COG0452; EC 4.1.1.36;EC 6.3.2.5): DPPLL_RS07255 (WP_284154132.1, 404 aa)
- CoaD, Phosphopantetheine adenylyltransferase (COG0669; EC 2.7.7.3): DPPLL_RS05530 (WP_284153814.1, 175 aa)
- CoaE, Dephospho-CoA kinase (COG0237; EC 2.7.1.24): DPPLL_RS09500 (WP_284154553.1, 196 aa)
Not found in this genome: PanD (COG0853), GadA (COG0076), aPPS (COG1701), CoaA (COG1072), PanK (COG5146), PoK (COG1829), CAB4 (COG1019)

Pathway or system: Pantothenate/CoA biosynthesis.
